A KEGG organism pathway
Organism: Leptospira iowaensis (Prokaryotes > Bacteria > Spirochaetota > Leptospira)
The steps and any description are KEGG's general ones. This genome's genes are matched to them by orthology.
Only part of this genome's gene assignments is listed here.

[Genes]
- secA (AB3N60_14385): preprotein translocase subunit SecA [K03070; EC 7.4.2.8]
- secE (AB3N60_09820): preprotein translocase subunit SecE [K03073]
- secF (AB3N60_06865): preprotein translocase subunit SecF [K03074]
- secG (AB3N60_10420): preprotein translocase subunit SecG [K03075]
- secY (AB3N60_09655): preprotein translocase subunit SecY [K03076]
- lepB (AB3N60_01265): signal peptidase I [K03100; EC 3.4.21.89]
- lepB (AB3N60_03790): signal peptidase I [K03100; EC 3.4.21.89]
- lepB (AB3N60_10395): signal peptidase I [K03100; EC 3.4.21.89]
- tatC (AB3N60_04710): sec-independent protein translocase protein TatC [K03118]
- yajC (AB3N60_06850): preprotein translocase subunit YajC [K03210]
- yidC (AB3N60_01430): YidC/Oxa1 family membrane protein insertase [K03217]

Name of this pathway: Protein export - Leptospira iowaensis
KEGG pathway liow03060
Class: Genetic Information Processing > Folding, sorting and degradation
